Organism: Anaerosacchariphilus polymeriproducens. Proteins placed by automatic annotation (unreviewed entries).

Sub-pathway: D-glyceraldehyde 3-phosphate and acetaldehyde from 2-deoxy-alpha-D-ribose 1-phosphate
Step 2 of 2: deoxyribose-phosphate aldolase (EC 4.1.2.4). Genes: deoC (DWV06_07570, A0A371AVZ4), deoC (DWV06_04320, A0A371AYZ4)
  2-deoxy-D-ribose 5-phosphate = D-glyceraldehyde 3-phosphate + acetaldehyde [RHEA:12821]

Pathway: 2-deoxy-D-ribose 1-phosphate degradation (carbohydrate degradation) in Anaerosacchariphilus polymeriproducens.
